Na+-translocating NADH dehydrogenase in Halosegnis sp. DT85

Genome GCF_029338355.1 (Euryarchaeota); 1 of 7 orthologous groups present.

- NqrF, Na+-transporting NADH:ubiquinone oxidoreductase, subunit NqrF (COG2871; EC 7.2.1.1): P2T37_RS13505 (WP_276234484.1, 111 aa)
  a ubiquinone + n Na(+)(in) + NADH + H(+) = a ubiquinol + n Na(+)(out) + NAD(+)
Not found in this genome: NqrA (COG1726), NqrB (COG1805), NqrC (COG2869), NqrD (COG1347), NqrE (COG2209), NqrM (COG2991)
